UDP-alpha-D-xylose biosynthesis in Fluviicola chungangensis

Class: Nucleotide-sugar biosynthesis. Proteins placed by automatic annotation (unreviewed entries).

Other members. Genes: FO442_07460 (A0A556N0H0)
